Tetrahydrofolate interconversion in Agrococcus casei LMG 22410

Class: One-carbon metabolism. Proteins placed by automatic annotation (unreviewed entries).

Member: glycine hydroxymethyltransferase (EC 2.1.2.1). Genes: glyA (CZ674_04165, A0A1R4FE85)
  (6R)-5,10-methylene-5,6,7,8-tetrahydrofolate + glycine + H2O = (6S)-5,6,7,8-tetrahydrofolate + L-serine [RHEA:15481]
Member: methylenetetrahydrofolate reductase (NADH) (EC 1.5.1.54); methylenetetrahydrofolate reductase [NAD(P)H] (EC 1.5.1.20). Genes: CZ674_12580 (A0A1R4GJK8)
  (6S)-5-methyl-5,6,7,8-tetrahydrofolate + NAD(+) = (6R)-5,10-methylene-5,6,7,8-tetrahydrofolate + NADH + H(+) [RHEA:19821]
Member: methylenetetrahydrofolate dehydrogenase (NADP(+)) (EC 1.5.1.5); methenyltetrahydrofolate cyclohydrolase (EC 3.5.4.9). Genes: folD (CZ674_04170, A0A1R4FEC6)
  (6R)-5,10-methylene-5,6,7,8-tetrahydrofolate + NADP(+) = (6R)-5,10-methenyltetrahydrofolate + NADPH [RHEA:22812]
  (6R)-5,10-methenyltetrahydrofolate + H2O = (6R)-10-formyltetrahydrofolate + H(+) [RHEA:23700]
